# NPTN
Organism: Pan troglodytes

Ligands in cell-cell communication lists:
- S100A8: listed by ConnectomeDB2025; inferred from the human pair; PMID 27388991